A KEGG organism pathway
Organism: Eshraghiella crossota (Prokaryotes > Bacteria > Clostridia > Eshraghiella)
Derived from the reference map by orthology, which does not show that the pathway is active here.

## Reaction sequence 1
Step 1: Acetyl-CoA <=> Acetyl phosphate. Acetyl-CoA + Orthophosphate <=> CoA + Acetyl phosphate (R00230, EC 2.3.1.8). Catalysed by phosphate acetyltransferase: pta (NQ527_06960).
Step 2: Acetyl phosphate <=> Acetate. ATP + Acetate <=> ADP + Acetyl phosphate (R00315, EC 2.7.2.1). Catalysed by acetate kinase: NQ527_06955.

## Further reactions
Fumarate <=> (S)-Malate. (S)-Malate <=> Fumarate + H2O (R01082, EC 4.2.1.2). Catalysed by fumarate hydratase subunit alpha: NQ527_00035; fumarate hydratase subunit beta: NQ527_00040.
Acetoacetyl-CoA => Acetyl-CoA. 2 Acetyl-CoA <=> CoA + Acetoacetyl-CoA (R00238, EC 2.3.1.9). Catalysed by acetyl-CoA C-acetyltransferase: NQ527_07725.
Pyruvate => Phosphoenolpyruvate. ATP + Pyruvate + Orthophosphate <=> AMP + Phosphoenolpyruvate + Diphosphate (R00206, EC 2.7.9.1). Catalysed by pyruvate, orthophosphate dikinase: ppdK (NQ527_04520).
2-Oxoglutarate => Isocitrate. Isocitrate + NADP+ <=> 2-Oxoglutarate + CO2 + NADPH + H+ (R00267, EC 1.1.1.42). Catalysed by isocitrate dehydrogenase: NQ527_05740.
Formate + Tetrahydrofolate => 10-Formyltetrahydrofolate. Tetrahydrofolate + Formate + ATP <=> ADP + Orthophosphate + 10-Formyltetrahydrofolate (R00943, EC 6.3.4.3). Catalysed by formate--tetrahydrofolate ligase: NQ527_08400.
10-Formyltetrahydrofolate => 5,10-Methenyltetrahydrofolate. 5,10-Methenyltetrahydrofolate + H2O <=> 10-Formyltetrahydrofolate + H+ (R01655, EC 3.5.4.9). Catalysed by methylenetetrahydrofolate dehydrogenase (NADP+) / methenyltetrahydrofolate cyclohydrolase: folD (NQ527_08390).
5,10-Methenyltetrahydrofolate => 5,10-Methylenetetrahydrofolate. 5,10-Methylenetetrahydrofolate + NADP+ <=> 5,10-Methenyltetrahydrofolate + NADPH (R01220, EC 1.5.1.5). Catalysed by methylenetetrahydrofolate dehydrogenase (NADP+) / methenyltetrahydrofolate cyclohydrolase: folD.
5,10-Methylenetetrahydrofolate => 5-Methyltetrahydrofolate. 5-Methyltetrahydrofolate + NAD+ <=> 5,10-Methylenetetrahydrofolate + NADH + H+ (R07168, EC 1.5.1.54). Catalysed by methylenetetrahydrofolate reductase (NADH): metF (NQ527_03525).

Name of this pathway: Carbon fixation pathways in prokaryotes - Eshraghiella crossota
KEGG pathway bcro00720
Class: Metabolism > Energy metabolism

Carbon fixation is an important pathway for autotrophs living in various environments. Plants and cyanobacteria fix CO2 as organic compounds using solar energy mainly by the reductive pentose phosphate cycle (also called Calvin cycle, Calvin-Benson cycle, or Calvin-Benson-Bassham cycle). There are, at least, five additional carbon fixation pathways known to exist in autotrophic bacteria and archaea, which differ in reducing compounds, energy source, and oxygen sensitivity of enzymes. (i) The reductive citric acid cycle (Arnon-Buchanan cycle) is found in microaerophiles and anaerobes, such as green sulfur bacteria. In one complete turn of this cycle, four molecules of CO2 are fixed by the enzymes that are sensitive to oxygen, resulting in the production of one molecule of oxaloacetate, which is itself an intermediate of the cycle. (ii) The reductive acetyl-CoA pathway (Wood-Ljungdahl pathway) is found in strictly anaerobic bacteria and archaea (Proteobacteria, Planctomycetes, Spirochaetes, and Euryarchaeota), some of which are methane-forming. A bifunctional enzyme, carbon monoxide dehydrogenase/acetyl-CoA synthase, catalyzes the reactions from CO2 to CO and from CO2 to a methyl group, and then to generate acetyl-CoA. (iii) The 3-hydroxypropionate bicycle is found in some green non-sulphur bacteria of the family Chloroflexaceae. In one complete turn of this bicycle, three molecules of bicarbonate are converted into one molecule of pyruvate. In addition, this bicycle provides the secondary benefit of useful intermediates for biosynthesis: acetyl-CoA, glyoxylate, and succinyl-CoA. (iv) The hydroxypropionate-hydroxybutyrate cycle is found in aerobic Crenarchaeota, Acidianus, Metallosphaera, and Sulfolobales. Some of the intermediates and the carboxylation reactions are the same as in the 3-hydroxypropionate bicycle. One complete turn of this cycle generates two molecules of acetyl-CoA, one of which is reutilized in the the cycle and the other is removed for cell material biosynthesis. (v) The dicarboxylate-hydroxybutyrate cycle was named after its intermediates: succinate (a kind of dicarboxylate) and hydroxybutyrate. This cycle has been found only in Ignicoccus hospitals, a strictly anaerobic hyperthermophilic archaea. Recent genome study suggests that this cycle may exist in Desulfurococcales (to which Ignicoccus belongs) and Thermoproteales (a taxon close to the origin of archaea). The first half of the cycle, from acetyl-CoA to succinate-CoA, corresponds to the reductive citric acid cycle and the latter half of the cycle, from succinate-CoA to two molecules of acetyl-CoA, corresponds to the hydroxypropionate-hydroxybutyrate cycle.

## Modules complete in this genome
Phosphate acetyltransferase-acetate kinase pathway, acetyl-CoA => acetate (M00579)
